(R)-pantothenate biosynthesis in Aliidiomarina minuta

Class: Cofactor biosynthesis. Proteins placed by automatic annotation (unreviewed entries).

Sub-pathway: (R)-pantoate from 3-methyl-2-oxobutanoate
Step 1 of 2: 3-methyl-2-oxobutanoate hydroxymethyltransferase (EC 2.1.2.11). Genes: panB (CWE09_10400, A0A432W462)
  (6R)-5,10-methylene-5,6,7,8-tetrahydrofolate + 3-methyl-2-oxobutanoate + H2O = 2-dehydropantoate + (6S)-5,6,7,8-tetrahydrofolate [RHEA:11824]
Step 2 of 2: 2-dehydropantoate 2-reductase (EC 1.1.1.169). Genes: CWE09_05755 (A0A432W859)
  (R)-pantoate + NADP(+) = 2-dehydropantoate + NADPH + H(+) [RHEA:16233]

Sub-pathway: (R)-pantothenate from (R)-pantoate and beta-alanine
Step 1 of 1: pantoate--beta-alanine ligase (AMP-forming) (EC 6.3.2.1). Genes: panC (CWE09_10395, A0A432W499)
  (R)-pantoate + beta-alanine + ATP = (R)-pantothenate + AMP + diphosphate + H(+) [RHEA:10912]
